L-cysteine biosynthesis in Pricia antarctica

Class: Amino-acid biosynthesis. Proteins placed by automatic annotation (unreviewed entries).

Sub-pathway: L-cysteine from L-serine
Step 2 of 2: cysteine synthase (EC 2.5.1.47). Genes: SAMN05421636_104249 (A0A1G7BRB9)
  O-acetyl-L-serine + hydrogen sulfide = L-cysteine + acetate [RHEA:14829]
